# Latilactobacillus sakei TCI147

Carbohydrate-active enzymes of this genome, by CAZy family (locus or protein name [GenBank protein]).
Taxonomy ID: 1599
Lineage: cellular organisms; Bacteria; Bacillati; Bacillota; Bacilli; Lactobacillales; Lactobacillaceae; Latilactobacillus
Glycoside Hydrolases (GH) in 22 proteins; GlycosylTransferases (GT) in 21 proteins; Carbohydrate Esterases (CE) in 1 proteins; Auxiliary Activitys (AA) in 1 proteins; Carbohydrate-Binding Modules (CBM) in 4 proteins

GH1
  WMY91_08475 [XRW95707.1]
  WMY91_01370 [XRW96202.1]
  WMY91_03090 [XRW96529.1]
GH2
  WMY91_00445 [XRW96037.1]
GH13
  WMY91_02965 [XRW96504.1]
  WMY91_09820 [XRW95958.1]
GH25
  WMY91_09830 (fragment) [XRW95960.1]
  WMY91_01335 [XRW96195.1]
GH28
  WMY91_05270 [XRW95145.1]
GH32
  WMY91_08160 [XRW95649.1]
  WMY91_09810 [XRW95956.1]
GH35
  WMY91_05175 [XRW95128.1]
GH36
  WMY91_09800 [XRW95954.1]
GH42
  WMY91_08540 [XRW95720.1]
GH43+CBM91
  WMY91_05145 (fragment) [XRW96922.1]
GH73
  WMY91_01235 [XRW96176.1]
  WMY91_06455 [XRW95366.1]
GH73+CBM50+CBM50+CBM50+CBM50+CBM50
  WMY91_01875 [XRW96299.1]
GH88
  WMY91_05180 [XRW95129.1]
GH91
  WMY91_08150 [XRW95647.1]
GH105
  WMY91_05275 [XRW95146.1]
GH170
  WMY91_03730 [XRW96651.1]
GT2
  WMY91_01125 [XRW96157.1]
  WMY91_02825 [XRW96477.1]
  WMY91_01500 [XRW96227.1]
  WMY91_01120 [XRW96156.1]
  WMY91_01160 [XRW96895.1]
  WMY91_01430 [XRW96213.1]
  WMY91_01115 [XRW96155.1]
GT4
  WMY91_02930 [XRW96497.1]
  WMY91_01480 [XRW96223.1]
  WMY91_06830 [XRW95431.1]
GT8+GT8
  WMY91_01690 [XRW96264.1]
  WMY91_08630 [XRW95737.1]
GT28
  WMY91_05405 (MurG) [XRW95172.1]
GT51
  WMY91_06090 [XRW95299.1]
  WMY91_07200 [XRW95473.1]
  WMY91_04375 [XRW96772.1]
GT119
  WMY91_03575 [XRW96620.1]
  WMY91_03365 [XRW96580.1]
GT128
  WMY91_01505 (fragment) [XRW96228.1]
GT130
  WMY91_01110 [XRW96154.1]
GTnc
  WMY91_01490 [XRW96225.1]
CE9
  WMY91_01055 (NagA) [XRW96144.1]
AA10
  WMY91_03915 [XRW96911.1]
CBM50
  WMY91_03150 [XRW96537.1]
  WMY91_03865 [XRW96678.1]